# Carbon fixation in photosynthetic organisms - Maridesulfovibrio hydrothermalis
KEGG pathway dhy00710
Organism: Maridesulfovibrio hydrothermalis (Prokaryotes > Bacteria > Thermodesulfobacteriota > Maridesulfovibrio)
Projected from a reference pathway through KEGG orthologs, so not all of it need apply to this organism.
Only part of this genome's gene assignments is listed here.
Class: Metabolism > Energy metabolism

[Reductive pentose phosphate cycle (Calvin cycle) (module M00165, complete in this genome)]
1) CO2 + D-Ribulose 1,5-bisphosphate => 3-Phospho-D-glycerate. D-Ribulose 1,5-bisphosphate + CO2 + H2O <=> 2 3-Phospho-D-glycerate (R00024, EC 4.1.1.39). Catalysed by ribulose-bisphosphate carboxylase large chain: cbbM (DESAM_22949).
2) 3-Phospho-D-glycerate => 3-Phospho-D-glyceroyl phosphate. ATP + 3-Phospho-D-glycerate <=> ADP + 3-Phospho-D-glyceroyl phosphate (R01512, EC 2.7.2.3). Catalysed by phosphoglycerate kinase: pgk (DESAM_22317), pgk (DESAM_22957).
3) 3-Phospho-D-glyceroyl phosphate => D-Glyceraldehyde 3-phosphate. D-Glyceraldehyde 3-phosphate + Orthophosphate + NAD+ <=> 3-Phospho-D-glyceroyl phosphate + NADH + H+ (R01061, EC 1.2.1.12). Catalysed by glyceraldehyde 3-phosphate dehydrogenase (phosphorylating): gapA (DESAM_20814), gapA (DESAM_22360), gapA (DESAM_22954).
4) D-Glyceraldehyde 3-phosphate <=> Glycerone phosphate (R01015, EC 5.3.1.1). Catalysed by triosephosphate isomerase (TIM): tpiA (DESAM_22316).
5) D-Glyceraldehyde 3-phosphate + Glycerone phosphate => D-Fructose 1,6-bisphosphate. D-Fructose 1,6-bisphosphate <=> Glycerone phosphate + D-Glyceraldehyde 3-phosphate (R01068, EC 4.1.2.13). Catalysed by fructose-bisphosphate aldolase, class II: fba (DESAM_22359), fba (DESAM_22956); fructose-bisphosphate aldolase, class I: DESAM_21220.
6) D-Fructose 1,6-bisphosphate => D-Fructose 6-phosphate. D-Fructose 1,6-bisphosphate + H2O <=> D-Fructose 6-phosphate + Orthophosphate (R00762, EC 3.1.3.11). Catalysed by fructose-1,6-bisphosphatase II: ywjI (DESAM_20985), ywjI (DESAM_22951); fructose-1,6-bisphosphatase I: fbp (DESAM_22125).
7) D-Fructose 6-phosphate + D-Glyceraldehyde 3-phosphate <=> D-Erythrose 4-phosphate + D-Xylulose 5-phosphate (R01067, EC 2.2.1.1). Catalysed by transketolase: tkt (DESAM_20884), DESAM_21172, DESAM_21173, tktA (DESAM_22958).
8) D-Erythrose 4-phosphate + Glycerone phosphate => Sedoheptulose 1,7-bisphosphate. Sedoheptulose 1,7-bisphosphate <=> Glycerone phosphate + D-Erythrose 4-phosphate (R01829, EC 4.1.2.13). Catalysed by fructose-bisphosphate aldolase, class II: fba; fructose-bisphosphate aldolase, class I: DESAM_21220.
9) From the product of step 7: D-Erythrose 4-phosphate + D-Fructose 6-phosphate => Sedoheptulose 7-phosphate + D-Glyceraldehyde 3-phosphate. Sedoheptulose 7-phosphate + D-Glyceraldehyde 3-phosphate <=> D-Erythrose 4-phosphate + D-Fructose 6-phosphate (R08575, EC 2.2.1.2). Catalysed by transaldolase: ywjH (DESAM_21415), DESAM_22307.
10) From the product of step 8: Sedoheptulose 1,7-bisphosphate => Sedoheptulose 7-phosphate. Reaction R01845.
11) Sedoheptulose 7-phosphate + D-Glyceraldehyde 3-phosphate <=> D-Ribose 5-phosphate + D-Xylulose 5-phosphate (R01641, EC 2.2.1.1). Catalysed by transketolase: tkt, DESAM_21172, DESAM_21173, tktA.
12) D-Ribose 5-phosphate <=> D-Ribulose 5-phosphate (R01056, EC 5.3.1.6). Catalysed by ribose 5-phosphate isomerase B: ywlF (DESAM_20885).
13) From the product of step 11: D-Xylulose 5-phosphate => D-Ribulose 5-phosphate. D-Ribulose 5-phosphate <=> D-Xylulose 5-phosphate (R01529, EC 5.1.3.1). Catalysed by ribulose-phosphate 3-epimerase: rpe (DESAM_22936), rpe (DESAM_22955).
14) D-Ribulose 5-phosphate => D-Ribulose 1,5-bisphosphate. ATP + D-Ribulose 5-phosphate <=> ADP + D-Ribulose 1,5-bisphosphate (R01523, EC 2.7.1.19). Catalysed by phosphoribulokinase: DESAM_22950.

[Further reactions]
Oxaloacetate => Phosphoenolpyruvate. ATP + Oxaloacetate <=> ADP + Phosphoenolpyruvate + CO2 (R00341, EC 4.1.1.49). Catalysed by phosphoenolpyruvate carboxykinase (ATP): DESAM_20122.
(S)-Malate <=> Pyruvate + CO2. (S)-Malate + NADP+ <=> Pyruvate + CO2 + NADPH + H+ (R00216, EC 1.1.1.40). Catalysed by malate dehydrogenase (oxaloacetate-decarboxylating)(NADP+): ytsJ (DESAM_20174).

[Modules complete in this genome]
Reductive pentose phosphate cycle (Calvin cycle) (M00165)
